Glucan Metabolism in Dactylosporangium aurantiacum NRRL B 8018
Subsystem of EMBL GEMs Dactylosporangium aurantiacum NRRL B 8018, a genome-scale metabolic model of Dactylosporangium aurantiacum NRRL B 8018. It holds 5 reactions and 4 genes.
The model file names no subsystems; reactions are grouped by the subsystem or pathway that their identifiers have in BiGG, VMH, KEGG or MetaCyc, so a group may be only a fragment of its pathway.

1. Glucan hydrolysis by beta-1,4- and beta-1,3 glucosidase (GLS)
   3 H2O + Beta-1,3/1,4-glucan (Barley, n=4, Glc beta1->3,4 Glc) → 4 D-Glucose  (cytosol)
   Genes: WP_033363790.1 or WP_033367034.1 or WP_081971437.1

2. Glucan hydrolysis by beta-1,4- and beta-1,3 glucosidase (GLS2)
   5 H2O + Beta-1,3/1,4-glucan (Barley, n=6, Glc beta1->3,4 Glc) → 6 D-Glucose  (cytosol)
   Genes: WP_033363790.1 or WP_033367034.1 or WP_081971437.1

3. Glucan hydrolysis by beta-1,4- and beta-1,3 glucosidase (GLS2e)
   249 H2O + Beta-1,3/1,4-glucan (Barley, n=1500, Glc beta1->3,4 Glc) → 250 Beta-1,3/1,4-glucan (Barley, n=6, Glc beta1->3,4 Glc)  (extracellular space)
   Genes: WP_033358779.1

4. Glucan hydrolysis by beta-1,4- and beta-1,3 glucosidase (GLS3e)
   309 H2O + Beta-1,3/1,4-glucan (Barley, n=1500, Glc beta1->3,4 Glc) → 180 Beta-1,3/1,4-glucan (Barley, n=4, Glc beta1->3,4 Glc) + 130 Beta-1,3/1,4-glucan (Barley, n=6, Glc beta1->3,4 Glc)  (extracellular space)
   Genes: WP_033358779.1

5. Glucan hydrolysis by beta-1,4- and beta-1,3 glucosidase (GLSe)
   374 H2O + Beta-1,3/1,4-glucan (Barley, n=1500, Glc beta1->3,4 Glc) → 375 Beta-1,3/1,4-glucan (Barley, n=4, Glc beta1->3,4 Glc)  (extracellular space)
   Genes: WP_033358779.1